# Cellular respiration > oxidative phosphorylation > cytochrome c > CCM cytochrome c maturation system (system I) > apocytochrome-heme assembly complex > component CcmFn

Organism: Aegilops tauschii
Source: MapMan bin assignment (PLAZA 5.0)

Genes assigned to this bin (41):
- AET0Gv20076700
- AET0Gv20080600
- AET0Gv20080700
- AET0Gv20080800
- AET0Gv20089500
- AET0Gv20089600
- AET0Gv20089700
- AET0Gv20089800
- AET0Gv20095900
- AET0Gv20096000
- AET0Gv20118100
- AET0Gv20118200
- AET0Gv20118300
- AET0Gv20118400
- AET0Gv20118500
- AET0Gv20150700
- AET0Gv20150800
- AET0Gv20150900
- AET0Gv20151000
- AET3Gv20465600
- AET3Gv20465700
- AET3Gv20941000
- AET3Gv20941100
- AET3Gv21097100
- AET4Gv20261100
- AET4Gv20261200
- AET6Gv20409500
- AET6Gv20410300
- AET6Gv20410400
- AET6Gv20410500
- AET6Gv20410600
- AET6Gv20410700
- AET6Gv20578900
- AET6Gv20950500
- AET6Gv20950600
- AET6Gv20950700
- AET7Gv20590200
- AET7Gv20590300
- AET7Gv20707300
- AET7Gv20900300
- AET7Gv21359300

Identifier: 2.4.4.2.3.2
Parent bin: Cellular respiration > oxidative phosphorylation > cytochrome c > CCM cytochrome c maturation system (system I) > apocytochrome-heme assembly complex
